Pathway: Nitrogen metabolism - Sorangium cellulosum So0157-2
KEGG pathway scu00910
Organism: Sorangium cellulosum So0157-2 (Prokaryotes > Bacteria > Myxococcota > Sorangium)
Genes are placed on KEGG's reference pathway by orthology. The organism may not use every step.
Class: Metabolism > Energy metabolism

## Assimilatory nitrate reduction, nitrate => ammonia (module M00531, partly present)
Step 1: Nitrate <=> Nitrite. Nitrite + Acceptor + H2O <=> Nitrate + Reduced acceptor (R00798, EC 1.7.99.-). Catalysed by assimilatory nitrate reductase catalytic subunit: SCE1572_21180, SCE1572_23375.
Step 2: Nitrite => Ammonia. Ammonia + 3 NAD+ + 2 H2O <=> Nitrite + 3 NADH + 3 H+ (R00787, EC 1.7.1.15, 1.7.1.4). Catalysed by nitrite reductase (NADH) large subunit: SCE1572_49290; nitrite reductase (NADH) small subunit: SCE1572_49285; nitrite reductase [NAD(P)H] large subunit: SCE1572_21175. Alternatively: Ammonia + 3 NADP+ + 2 H2O <=> Nitrite + 3 NADPH + 3 H+ (R00789, EC 1.7.1.4). Catalysed by nitrite reductase [NAD(P)H] large subunit: SCE1572_21175.

## Further reactions
  Nitric oxide => Nitrous oxide. 2 Nitric oxide + 2 Ferrocytochrome c + 2 H+ <=> Nitrous oxide + 2 Ferricytochrome c + H2O (R00294, EC 1.7.2.5). Catalysed by nitric oxide reductase subunit B: SCE1572_08535, SCE1572_20065.
  Nitrite => Ammonia. Ammonia + 2 H2O + 6 Ferricytochrome c <=> Nitrite + 6 Ferrocytochrome c + 6 H+ (R05712, EC 1.7.2.2). Catalysed by nitrite reductase (cytochrome c-552): SCE1572_09510; cytochrome c nitrite reductase small subunit: SCE1572_09515.
  Ammonia => L-Glutamine. ATP + L-Glutamate + Ammonia <=> ADP + Orthophosphate + L-Glutamine (R00253, EC 6.3.1.2). Catalysed by glutamine synthetase: SCE1572_23715, SCE1572_42055.
  L-Glutamine => L-Glutamate. 2 L-Glutamate + 2 Oxidized ferredoxin <=> L-Glutamine + 2-Oxoglutarate + 2 Reduced ferredoxin + 2 H+ (R00021, EC 1.4.7.1). Catalysed by glutamate synthase (ferredoxin): SCE1572_30760.
  L-Glutamate <=> Ammonia. L-Glutamate + NAD+ + H2O <=> 2-Oxoglutarate + Ammonia + NADH + H+ (R00243, EC 1.4.1.3). Catalysed by glutamate dehydrogenase (NAD(P)+): SCE1572_26015, SCE1572_37310.
  L-Glutamate <=> Ammonia. L-Glutamate + NADP+ + H2O <=> 2-Oxoglutarate + Ammonia + NADPH + H+ (R00248, EC 1.4.1.13, 1.4.1.3, 1.4.1.4). Catalysed by glutamate dehydrogenase (NAD(P)+): SCE1572_26015, SCE1572_37310; glutamate dehydrogenase (NADP+): SCE1572_06880; glutamate synthase (NADPH) small chain: gltD (SCE1572_30765).
  L-Glutamine => L-Glutamate. 2 L-Glutamate + NADP+ <=> L-Glutamine + 2-Oxoglutarate + NADPH + H+ (R00114, EC 1.4.1.13). Catalysed by glutamate synthase (NADPH) small chain: gltD.
  CO2 => HCO3-. HCO3- + H+ <=> CO2 + H2O (R10092, EC 4.2.1.1). Catalysed by carbonic anhydrase: SCE1572_08930, SCE1572_22095, SCE1572_27740, SCE1572_27880, SCE1572_40525.
  HCO3- + Cyanate => Carbamate. Cyanate + H+ + HCO3- <=> CO2 + Carbamate (R03546, EC 4.2.1.104). Catalysed by cyanate lyase: SCE1572_09435.
  Hydroxylamine => Ammonia. Ammonia + NAD+ + H2O <=> Hydroxylamine + NADH + H+ (R00143, EC 1.7.99.1). Catalysed by hydroxylamine reductase: SCE1572_05405.
  2-Nitropropane => Nitrite. Ethylnitronate + Oxygen + Reduced FMN <=> Acetaldehyde + Nitrite + FMN + H2O (R00025, EC 1.13.12.16). Catalysed by nitronate monooxygenase: SCE1572_24260, SCE1572_32550.
  Nitrile => Ammonia. Nitrile + 2 H2O <=> Carboxylate + Ammonia (R00540, EC 3.5.5.1). Catalysed by nitrilase: SCE1572_51170, SCE1572_09890.

## Other genes on the map
  SCE1572_22500: hypothetical protein [K02575]
  SCE1572_24305: nitrate/nitrite ABC transporter substrate-binding protein [K15576]
  SCE1572_24300: nitrate ABC transporter permease [K15577]
  SCE1572_24295: nitrate ABC transporter ATP-binding protein [K15578; EC 7.3.2.4]
  SCE1572_24290: nitrate ABC transporter ATP-binding protein [K15579]
